Organism: Trueperella pecoris. Proteins placed by automatic annotation (unreviewed entries).

Member: aconitate hydratase (EC 4.2.1.3). Genes: acnA (INS88_04545, A0A7M1QWV3)
  citrate = D-threo-isocitrate [RHEA:10336]
Member: 3-isopropylmalate dehydratase (EC 4.2.1.33). Genes: leuC (INS88_06360, A0A7M1QS75)
  (2R,3S)-3-isopropylmalate = (2S)-2-isopropylmalate [RHEA:32287]

Pathway: propanoate degradation (organic acid metabolism) in Trueperella pecoris.
